Organism: Eragrostis curvula
Source: MapMan bin assignment (PLAZA 5.0)

Monomeric (11):
EJB05_43498, EJB05_43512, EJB05_48400, EJB05_05149, EJB05_33477, EJB05_34190, EJB05_34191, EJB05_01890, EJB05_40379, EJB05_35894, EJB05_44544

MapMan bin: Protein homeostasis > ubiquitin-proteasome system > ubiquitin-fold protein conjugation > ubiquitin conjugation (ubiquitylation) > ubiquitin-ligase E3 activities > HECT-type E3 ligase activities
Identifier: 19.2.2.1.4.1
Parent bin: Protein homeostasis > ubiquitin-proteasome system > ubiquitin-fold protein conjugation > ubiquitin conjugation (ubiquitylation) > ubiquitin-ligase E3 activities
Child terms with annotated genes: Protein homeostasis > ubiquitin-proteasome system > ubiquitin-fold protein conjugation > ubiquitin conjugation (ubiquitylation) > ubiquitin-ligase E3 activities > HECT-type E3 ligase activities > monomeric E3 ubiquitin ligase (HECT) (11)
